Pentose phosphate pathway in Adhaeribacter arboris

Class: Carbohydrate degradation. Proteins placed by automatic annotation (unreviewed entries).

Sub-pathway: D-glyceraldehyde 3-phosphate and beta-D-fructose 6-phosphate from D-ribose 5-phosphate and D-xylulose 5-phosphate (non-oxidative stage)
Step 2 of 3: transaldolase (EC 2.2.1.2). Genes: tal (AHMF7605_14275, A0A2T2YGJ1), fsa (AHMF7605_02335, A0A2T2YNQ4)
  D-sedoheptulose 7-phosphate + D-glyceraldehyde 3-phosphate = D-erythrose 4-phosphate + beta-D-fructose 6-phosphate [RHEA:17053]

Sub-pathway: D-ribulose 5-phosphate from D-glucose 6-phosphate (oxidative stage)
Step 1 of 3: glucose-6-phosphate dehydrogenase (NADP(+)) (EC 1.1.1.49); glucose-6-phosphate dehydrogenase [NAD(P)(+)] (EC 1.1.1.363). Genes: zwf (AHMF7605_14260, A0A2T2YGE5)
  D-glucose 6-phosphate + NADP(+) = 6-phospho-D-glucono-1,5-lactone + NADPH + H(+) [RHEA:15841]
Step 2 of 3: 6-phosphogluconolactonase (EC 3.1.1.31). Genes: pgl (AHMF7605_14255, A0A2T2YGF8)
  6-phospho-D-glucono-1,5-lactone + H2O = 6-phospho-D-gluconate + H(+) [RHEA:12556]
Step 3 of 3: phosphogluconate dehydrogenase (NADP(+)-dependent, decarboxylating) (EC 1.1.1.44). Genes: AHMF7605_14265 (A0A2T2YGD5)
  6-phospho-D-gluconate + NADP(+) = D-ribulose 5-phosphate + CO2 + NADPH [RHEA:10116]
